EMBL GEMs Streptomyces venezuelae ATCC 15439: Membrane bioenergetics
Organism: Streptomyces venezuelae ATCC 15439
3 reactions and 3 genes.
The model file names no subsystems; reactions are grouped by the subsystem or pathway that their identifiers have in BiGG, VMH, KEGG or MetaCyc, so a group may be only a fragment of its pathway.

- FMN + H+ + NADPH → NADP+ + Flavin mononucleotide reduced in the cytosol. FMN reductase  NADPH dependent, no gene assigned.
- 2 H+ [cytosol] + 0.5 O2 [cytosol] + Menaquinol 7 [cytosol] → H2O [cytosol] + 2 H+ [extracellular space] + Menaquinone 7 [cytosol]. Menaquinol oxidase  71 protons, encoded by WP_055642415.1 and WP_055642416.1.
- H+ + NADH + Menaquinone 7 → NAD+ + Menaquinol 7 in the cytosol. NADH dehydrogenase  Menaquinone 7  no proton, encoded by WP_055643090.1.